EMBL GEMs Mesotoga prima MesG1 Ag 4 2: Lysine biosynthesis
Organism: Mesotoga prima MesG1 Ag 4 2
4 reactions and 4 genes.
The model file names no subsystems; reactions are grouped by the subsystem or pathway that their identifiers have in BiGG, VMH, KEGG or MetaCyc, so a group may be only a fragment of its pathway.

reaction | equation | compartment | EC | gene rule | PMID
Dihydrodipicolinate reductase (NADH) reversible | 2,3-Dihydrodipicolinate + H+ + NADH ⇌ NAD+ + 2,3,4,5-Tetrahydrodipicolinate | cytosol | 1.3.1.26 | WP_014730806.1 | -
L-2,3,4,5-tetrahydrodipicolinate N2-acetyltransferase | Acetyl-CoA + H2O + 2,3,4,5-Tetrahydrodipicolinate → CoA + N-Acetyl-L-2-amino-6-oxopimelate | cytosol | 2.3.1.89 | WP_014730807.1 | -
E N-acetyl-L,L-diaminopimelate aminotransferase | L-Glutamate + N-Acetyl-L-2-amino-6-oxopimelate ⇌ 2-Oxoglutarate + N6-Acetyl-LL-2,6-diaminoheptanedioate | cytosol | 2.6.1.- | WP_014730809.1 | -
N-acetyl-L,L-diaminopimelate deacetylase | H2O + N6-Acetyl-LL-2,6-diaminoheptanedioate ⇌ LL-2,6-Diaminoheptanedioate + Acetate | cytosol | 3.5.1.47 | WP_014730999.1 | -